A KEGG organism pathway
Organism: Citrifermentans bemidjiense (Prokaryotes > Bacteria > Thermodesulfobacteriota > Citrifermentans)
The steps and any description are KEGG's general ones. This genome's genes are matched to them by orthology.

Reaction sequence 1:
1) Benzoyl-CoA => Cyclohexa-1,5-diene-1-carbonyl-CoA. Benzoyl-CoA + Reduced acceptor <=> Cyclohexa-1,5-diene-1-carbonyl-CoA + Acceptor (R10961, EC 1.3.-.-). Catalysed by benzoyl-CoA reductase subunit BamB: bamB-1 (Gbem_1444); benzoyl-CoA reductase subunit BamC: bamC-1 (Gbem_1445).
2) Cyclohexa-1,5-diene-1-carbonyl-CoA <=> 6-Hydroxycyclohex-1-ene-1-carbonyl-CoA. Cyclohexa-1,5-diene-1-carbonyl-CoA + H2O <=> 6-Hydroxycyclohex-1-ene-1-carbonyl-CoA (R05597, EC 4.2.1.100). Catalysed by cyclohexa-1,5-dienecarbonyl-CoA hydratase: bamR (Gbem_1432).
3) 6-Hydroxycyclohex-1-ene-1-carbonyl-CoA => 6-Oxocyclohex-1-ene-1-carbonyl-CoA. 6-Hydroxycyclohex-1-ene-1-carbonyl-CoA + NAD+ <=> 6-Oxocyclohex-1-ene-1-carbonyl-CoA + NADH + H+ (R05581, EC 1.1.1.368). Catalysed by 6-hydroxycyclohex-1-ene-1-carbonyl-CoA dehydrogenase: bamQ (Gbem_1431).
4) 6-Oxocyclohex-1-ene-1-carbonyl-CoA => 3-Hydroxypimeloyl-CoA. 6-Oxocyclohex-1-ene-1-carbonyl-CoA + 2 H2O <=> 3-Hydroxypimeloyl-CoA (R05594, EC 3.7.1.21). Catalysed by 6-oxocyclohex-1-ene-carbonyl-CoA hydrolase: bamA (Gbem_1443).

Further reactions:
Cyclohexane-1-carboxylate => Cyclohexane-1-carbonyl-CoA. Succinyl-CoA + Cyclohexane-1-carboxylate <=> Succinate + Cyclohexane-1-carbonyl-CoA (R13299, EC 2.3.1.315). Catalysed by succinyl-CoA:cyclohexane-1-carboxylate CoA transferase: Gbem_1439, Gbem_3573.
Cyclohexane-1-carbonyl-CoA <=> Cyclohex-1-ene-1-carbonyl-CoA. Cyclohexane-1-carbonyl-CoA + Electron-transferring flavoprotein <=> Cyclohex-1-ene-1-carbonyl-CoA + Reduced electron-transferring flavoprotein (R10601, EC 1.3.8.11). Catalysed by cyclohexane-1-carbonyl-CoA dehydrogenase: Gbem_3576.
Cyclohex-1-ene-1-carbonyl-CoA <=> Cyclohexa-1,5-diene-1-carbonyl-CoA. Cyclohex-1-ene-1-carbonyl-CoA + Electron-transferring flavoprotein <=> Cyclohexa-1,5-diene-1-carbonyl-CoA + Reduced electron-transferring flavoprotein (R09252, EC 1.3.8.10). Catalysed by cyclohex-1-ene-1-carbonyl-CoA dehydrogenase: Gbem_3575.
2-Hydroxymuconate <=> gamma-Oxalocrotonate (R03966, EC 5.3.2.6). Catalysed by 4-oxalocrotonate tautomerase: Gbem_0443.
3-Oxoadipyl-CoA => Succinyl-CoA + Acetyl-CoA. Succinyl-CoA + Acetyl-CoA <=> CoA + 3-Oxoadipyl-CoA (R00829, EC 2.3.1.16). Catalysed by acetyl-CoA acyltransferase: Gbem_2127.
3-Hydroxypimeloyl-CoA => 3-Oxopimeloyl-CoA. 3-Hydroxypimeloyl-CoA + NAD+ <=> 3-Oxopimeloyl-CoA + NADH + H+ (R05305, EC 1.1.1.35). Catalysed by 3-hydroxyacyl-CoA dehydrogenase: Gbem_2126.
3-Oxopimeloyl-CoA => Glutaryl-CoA. 3-Oxopimeloyl-CoA + CoA <=> Glutaryl-CoA + Acetyl-CoA (R05586, EC 2.3.1.16). Catalysed by acetyl-CoA acyltransferase: Gbem_2127.
(S)-3-Hydroxybutanoyl-CoA => Acetoacetyl-CoA. (S)-3-Hydroxybutanoyl-CoA + NADP+ <=> Acetoacetyl-CoA + NADPH + H+ (R01976, EC 1.1.1.157). Catalysed by 3-hydroxybutyryl-CoA dehydrogenase: Gbem_1417, Gbem_1461, Gbem_2834.
Acetoacetyl-CoA => Acetyl-CoA. 2 Acetyl-CoA <=> CoA + Acetoacetyl-CoA (R00238, EC 2.3.1.16, 2.3.1.9). Catalysed by acetyl-CoA C-acetyltransferase: bamN (Gbem_1460), Gbem_2835, Gbem_3574; acetyl-CoA acyltransferase: Gbem_2127.
Glutaryl-CoA => Glutaconyl-1-CoA. Glutaryl-CoA + Acceptor <=> Glutaconyl-1-CoA + Reduced acceptor (R05579, EC 1.3.99.32). Catalysed by glutaryl-CoA dehydrogenase (non-decarboxylating): Gbem_1452.
Glutaconyl-1-CoA => Crotonoyl-CoA. Glutaconyl-1-CoA <=> Crotonoyl-CoA + CO2 (R03028, EC 7.2.4.5). Catalysed by glutaconyl-CoA decarboxylase subunit alpha: gcdA (Gbem_1453).

The pathway described above: Benzoate degradation - Citrifermentans bemidjiense
KEGG pathway gbm00362
Class: Metabolism > Xenobiotics biodegradation and metabolism

Modules complete in this genome:
Benzoyl-CoA degradation, benzoyl-CoA => 3-hydroxypimeloyl-CoA (M00541)
